A KEGG organism pathway
Organism: Sphingomonas piscis (Prokaryotes > Bacteria > Alphaproteobacteria > Sphingomonas)
Genes are placed on KEGG's reference pathway by orthology. The organism may not use every step.

Reactions
  Cyclohexane-1-carboxylate => trans-4-Hydroxycyclohexanecarboxylate. Cyclohexane-1-carboxylate + 2 Reduced ferredoxin + Oxygen + 2 H+ <=> trans-4-Hydroxycyclohexanecarboxylate + 2 Oxidized ferredoxin + H2O (R13327, EC 1.14.15.40). Catalysed by ferredoxin, 2Fe-2S: G7077_00360.
  3,4-Dihydroxybenzoate => 4-Carboxy-2-hydroxymuconate semialdehyde. 3,4-Dihydroxybenzoate + Oxygen <=> 4-Carboxy-2-hydroxymuconate semialdehyde (R01632, EC 1.13.11.8). Catalysed by protocatechuate 4,5-dioxygenase, alpha chain: ligA (G7077_01515); protocatechuate 4,5-dioxygenase, beta chain: G7077_01510.
  Parapyruvate => Pyruvate. Parapyruvate <=> 2 Pyruvate (R00008, EC 4.1.3.17). Catalysed by 4-hydroxy-4-methyl-2-oxoglutarate aldolase: ligK (G7077_01535).
  4-Hydroxybenzoate <=> 3,4-Dihydroxybenzoate. 4-Hydroxybenzoate + Oxygen + NADPH + H+ <=> 3,4-Dihydroxybenzoate + NADP+ + H2O (R01298, EC 1.14.13.2). Catalysed by p-hydroxybenzoate 3-monooxygenase: pobA (G7077_01500).
  Glutaryl-CoA => Crotonoyl-CoA. Glutaryl-CoA + Electron-transferring flavoprotein <=> Crotonoyl-CoA + Reduced electron-transferring flavoprotein + CO2 (R02488, EC 1.3.8.6). Catalysed by glutaryl-CoA dehydrogenase: G7077_00215.
  Crotonoyl-CoA => (S)-3-Hydroxybutanoyl-CoA. (S)-3-Hydroxybutanoyl-CoA <=> Crotonoyl-CoA + H2O (R03026, EC 4.2.1.17). Catalysed by enoyl-CoA hydratase: G7077_04190.
  Acetoacetyl-CoA => Acetyl-CoA. 2 Acetyl-CoA <=> CoA + Acetoacetyl-CoA (R00238, EC 2.3.1.9). Catalysed by acetyl-CoA C-acetyltransferase: G7077_02260.
  2-Hydroxy-2-hydropyrone-4,6-dicarboxylate => 2-Pyrone-4,6-dicarboxylate. 2-Hydroxy-2-hydropyrone-4,6-dicarboxylate + NAD+ <=> 2-Pyrone-4,6-dicarboxylate + NADH + H+ (R04278, EC 1.1.1.312). Catalysed by 2-hydroxy-4-carboxymuconate semialdehyde hemiacetal dehydrogenase: G7077_01505.
  2-Pyrone-4,6-dicarboxylate => (1E)-4-Oxobut-1-ene-1,2,4-tricarboxylate. 2-Pyrone-4,6-dicarboxylate + H2O <=> (1E)-4-Oxobut-1-ene-1,2,4-tricarboxylate (R04277, EC 3.1.1.57). Catalysed by 2-pyrone-4,6-dicarboxylate lactonase: G7077_01545.
  (1E)-4-Oxobut-1-ene-1,2,4-tricarboxylate => 4-Carboxy-4-hydroxy-2-oxoadipate. 4-Carboxy-4-hydroxy-2-oxoadipate <=> (1E)-4-Oxobut-1-ene-1,2,4-tricarboxylate + H2O (R04478, EC 4.2.1.83). Catalysed by 4-oxalmesaconate hydratase: G7077_01520.
  4-Carboxy-4-hydroxy-2-oxoadipate <=> Oxaloacetate + Pyruvate (R00350, EC 4.1.3.17). Catalysed by 4-hydroxy-4-methyl-2-oxoglutarate aldolase: ligK.
  2-Hydroxy-2-hydropyrone-4,6-dicarboxylate => 2-Pyrone-4,6-dicarboxylate. 2-Hydroxy-2-hydropyrone-4,6-dicarboxylate + NADP+ <=> 2-Pyrone-4,6-dicarboxylate + NADPH + H+ (R04279, EC 1.1.1.312). Catalysed by 2-hydroxy-4-carboxymuconate semialdehyde hemiacetal dehydrogenase: G7077_01505.

The pathway described above: Benzoate degradation - Sphingomonas piscis
KEGG pathway spii00362
Class: Metabolism > Xenobiotics biodegradation and metabolism
